# Smcr8
Organism: Rattus norvegicus (translated from human by orthology)
Evidence: text mining, prediction, high-throughput screens or automatic expansion of pathway diagrams; not curated as such by hand
Identifier: D3ZJR6

Text-mined or predicted regulation:
1. Transcription factors without a cited paper, each regulates transcription of Smcr8: A0A8I5ZMQ8, Spi1 [PAZAR, DoRothEA confidence D]; A6HTZ6, Usf2 [ENCODE-proximal]